Acetoin degradation in Bacillus oleivorans

Class: Ketone degradation. Proteins placed by automatic annotation (unreviewed entries).

Other members. Genes: SAMN05877753_105151 (A0A285CV01), SAMN05877753_105149 (A0A285CWD5)
